Disease: immunodeficiency 30
Species: Mus musculus
Database: Rat Genome Database disease ontology annotations
Description: A T cell and NK cell immunodeficiency characterized by absence of responses to IL12 and IL23 in T calls and NK cells that has material basis in homozygous or compound heterozygous mutation in the IL12RB1 gene on chromosome 19p13.11.
Identifier: DOID:0111990
Synonyms: IL12RB1 Deficiency; IMD30; Mendelian susceptibility to interleukin 12 receptor beta 1 deficiency; Mendelian susceptibility to mycobacterial diseases due to complete IL12RB1 deficiency; MSMD due to complete IL12RB1 deficiency; MSMD due to complete interleukin 12 receptor beta 1 deficiency
Parent terms: is a autosomal recessive disease; is a T cell and NK cell immunodeficiency
Evidence codes: ISO sequence orthology

Genes annotated directly (1):
- Il12rb1 (interleukin 12 receptor, beta 1): ISO from OMIM; ISO from ClinVar PMID:11313259
